Organism: Selaginella moellendorffii
Source: MapMan bin assignment (PLAZA 5.0)

Genes assigned to this bin (1):
- SMO119G0282

MapMan bin: Protein biosynthesis > organelle machinery > mitochondrial ribosome > large ribosomal subunit proteome > component mtRPL3
Identifier: 17.7.1.1.4
Parent bin: Protein biosynthesis > organelle machinery > mitochondrial ribosome > large ribosomal subunit proteome
